# Nitrogen metabolism - Rhodococcus aetherivorans
KEGG pathway rav00910
Organism: Rhodococcus aetherivorans (Prokaryotes > Bacteria > Actinomycetota > Rhodococcus)
Projected from a reference pathway through KEGG orthologs, so not all of it need apply to this organism.
Class: Metabolism > Energy metabolism

[Dissimilatory nitrate reduction, nitrate => ammonia (module M00530, complete in this genome)]
(1) Nitrate => Nitrite. Nitrite + Acceptor + H2O <=> Nitrate + Reduced acceptor (R00798, EC 1.7.99.-). Catalysed by nitrate reductase / nitrite oxidoreductase, alpha subunit: AAT18_11740; nitrate reductase / nitrite oxidoreductase, beta subunit: narY (AAT18_11745); nitrate reductase gamma subunit: AAT18_11755. Alternatively: Nitrate + Hydroquinone <=> Nitrite + Quinone + H2O (R09497, EC 1.7.5.1). Catalysed by nitrate reductase / nitrite oxidoreductase, alpha subunit: AAT18_11740; nitrate reductase / nitrite oxidoreductase, beta subunit: narY; nitrate reductase gamma subunit: AAT18_11755.
(2) Nitrite => Ammonia. Ammonia + 3 NAD+ + 2 H2O <=> Nitrite + 3 NADH + 3 H+ (R00787, EC 1.7.1.15, 1.7.1.4). Catalysed by nitrite reductase (NADH) large subunit: AAT18_16990; nitrite reductase (NADH) small subunit: AAT18_16985; nitrite reductase [NAD(P)H] small subunit: AAT18_13700; nitrite reductase [NAD(P)H] large subunit: AAT18_13705.

[Further reactions]
- Nitrite => Ammonia. Ammonia + 3 NADP+ + 2 H2O <=> Nitrite + 3 NADPH + 3 H+ (R00789, EC 1.7.1.4). Catalysed by nitrite reductase [NAD(P)H] small subunit: AAT18_13700; nitrite reductase [NAD(P)H] large subunit: AAT18_13705.
- Ammonia => L-Glutamine. ATP + L-Glutamate + Ammonia <=> ADP + Orthophosphate + L-Glutamine (R00253, EC 6.3.1.2). Catalysed by glutamine synthetase: AAT18_11020, AAT18_13640, AAT18_15660, AAT18_15710, AAT18_21855.
- L-Glutamate <=> Ammonia. L-Glutamate + NAD+ + H2O <=> 2-Oxoglutarate + Ammonia + NADH + H+ (R00243, EC 1.4.1.2). Catalysed by glutamate dehydrogenase: AAT18_10825, AAT18_21790, AAT18_26300.
- L-Glutamate <=> Ammonia. L-Glutamate + NADP+ + H2O <=> 2-Oxoglutarate + Ammonia + NADPH + H+ (R00248, EC 1.4.1.13, 1.4.1.4). Catalysed by glutamate dehydrogenase (NADP+): AAT18_10590; glutamate synthase (NADPH) large chain: AAT18_00260; glutamate synthase (NADPH) small chain: gltD (AAT18_00265), gltD (AAT18_14855).
- L-Glutamine => L-Glutamate. 2 L-Glutamate + NADP+ <=> L-Glutamine + 2-Oxoglutarate + NADPH + H+ (R00114, EC 1.4.1.13). Catalysed by glutamate synthase (NADPH) large chain: AAT18_00260; glutamate synthase (NADPH) small chain: gltD.
- CO2 => HCO3-. HCO3- + H+ <=> CO2 + H2O (R10092, EC 4.2.1.1). Catalysed by carbonic anhydrase: AAT18_03575.
- 2-Nitropropane => Nitrite. Ethylnitronate + Oxygen + Reduced FMN <=> Acetaldehyde + Nitrite + FMN + H2O (R00025, EC 1.13.12.16). Catalysed by nitronate monooxygenase: AAT18_01025, AAT18_16160.

[Other genes on the map]
- AAT18_11735: MFS transporter [K02575]
- AAT18_16995: major facilitator transporter [K02575]

[Modules complete in this genome]
- Dissimilatory nitrate reduction, nitrate => ammonia (M00530)
